Organism: Zea mays

Ligands in cell-cell communication lists:
1. B6U4D1: listed by PlantPhoneDB; from orthologs

Receptor: A0A1D6P5C5